One subsystem of Gut microbiome atlas model msp_0876, a genome-scale metabolic model of unclassified Oscillospiraceae (metagenomic species pangenome msp_0876): 5 reactions.
The model file names no subsystems; reactions are grouped by the subsystem or pathway that their identifiers have in BiGG, VMH, KEGG or MetaCyc, so a group may be only a fragment of its pathway.

1. ATP:pyridoxal 5'-phosphotransferase, EC 2.7.1.35
   ATP + Pyridoxal => ADP + Pyridoxal phosphate  (cytosol)

2. ATP:pyridoxal 5'-phosphotransferase, EC 2.7.1.35
   ATP + Pyridoxol => ADP + Pyridoxine phosphate  (cytosol)

3. ATP:pyridoxal 5'-phosphotransferase, EC 2.7.1.35
   ATP + PM => ADP + Pyridoxamine phosphate  (cytosol)

4. O-Phospho-4-hydroxy-L-threonine phospho-lyase (adding water), EC 4.2.3.1
   H2O + 4-(Phosphonooxy)-threonine => Phosphate + H+ + 4-Hydroxy-L-threonine  (cytosol)

5. pyridoxine 5'-phosphate synthase, EC 2.6.99.2
   1-deoxy-D-xylulose5-phosphate + 3-Amino-2-oxopropyl phosphate => 2 H2O + Phosphate + 2 H+ + Pyridoxine phosphate  (cytosol)

Subsystem: Vitamin B6 metabolism